Organism: Aristophania vespae. Proteins placed by automatic annotation (unreviewed entries).

Sub-pathway: sirohydrochlorin from precorrin-2
Step 1 of 1: precorrin-2 dehydrogenase (EC 1.3.1.76). Genes: cobA (GT348_00240, A0A6P1NH03)
  precorrin-2 + NAD(+) = sirohydrochlorin + NADH + 2 H(+) [RHEA:15613]

Pathway: siroheme biosynthesis (porphyrin-containing compound metabolism) in Aristophania vespae.
